Peptidoglycan biosynthesis in unclassified Blautia (metagenomic species pangenome msp_0309)
Subsystem of Gut microbiome atlas model msp_0309, a genome-scale metabolic model of unclassified Blautia (metagenomic species pangenome msp_0309). It holds 8 reactions.
The model file names no subsystems; reactions are grouped by the subsystem or pathway that their identifiers have in BiGG, VMH, KEGG or MetaCyc, so a group may be only a fragment of its pathway.

1. UDP-N-acetylmuramoyl-L-alanyl-D-glutamyl-L-lysine:alanyl-D-alanine (rxn03140), EC 6.3.2.10
   ATP + Ala-Ala + UDP-N-acetylmuramoyl-L-alanyl-D-glutamyl-L-lysine → ADP + Phosphate + H+ + UDP-N-acetylmuramoyl-L-alanyl-D-glutamyl-L-lysyl-D-alanyl-D-alanine  (cytosol)

2. UDP-N-acetylmuramoyl-L-alanyl-D-glutamyl-L-lysine:alanyl-D-alanine (rxn03141), EC 6.3.2.10
   ATP + Ala-Ala + UDP-N-acetylmuramoyl-L-alanyl-gamma-D-glutamyl-L-lysine → ADP + Phosphate + H+ + UDPMurAc(oyl-L-Ala-D-gamma-Glu-L-Lys-D-Ala-D-Ala)  (cytosol)

3. UDPMurAc(oyl-L-Ala-D-gamma-Glu-L-Lys-D-Ala-D-Ala):undecaprenyl- (rxn03903), EC 2.7.8.13
   Undecaprenylphosphate + UDPMurAc(oyl-L-Ala-D-gamma-Glu-L-Lys-D-Ala-D-Ala) ⇌ UMP + MurAc(oyl-L-Ala-D-gamma-Glu-L-Lys-D-Ala-D-Ala)-diphospho- undecaprenol  (cytosol)

4. UDPMurAc(oyl-L-Ala-D-gamma-Glu-L-Lys-D-Ala-D-Ala):undecaprenyl- (rxn03904), EC 2.7.8.13
   Undecaprenylphosphate + UDP-N-acetylmuramoyl-L-alanyl-D-glutamyl-6-carboxy-L-lysyl-D-alanyl- D-alanine ⇌ UMP + Undecaprenyl-diphospho-N-acetylmuramoyl-L-alanyl-D-glutamyl-meso-2-6-diaminopimeloyl-D-alanyl-D-alanine  (cytosol)

5. UDP-N-acetylglucosamine-N-acetylmuramyl-(pentapeptide)pyrophosphoryl-undecaprenol N-acetylglucosamine transferase (rxn03408), EC 2.4.1.227
   UDP-N-acetylglucosamine + Undecaprenyl-diphospho-N-acetylmuramoyl-L-alanyl-D-glutamyl-meso-2-6-diaminopimeloyl-D-alanyl-D-alanine ⇌ UDP + Undecaprenyl-diphospho-N-acetylmuramoyl--N-acetylglucosamine-L-ala-D-glu-meso-2-6-diaminopimeloyl-D-ala-D-ala  (cytosol)

6. UDP-N-acetylglucosamine-N-acetylmuramyl-(pentapeptide)pyrophosphoryl-undecaprenol N-acetylglucosamine transferase (rxn03933), EC 2.4.1.227
   UDP-N-acetylglucosamine + MurAc(oyl-L-Ala-D-gamma-Glu-L-Lys-D-Ala-D-Ala)-diphospho- undecaprenol ⇌ UDP + Undecaprenyl-diphospho-N-acetylmuramoyl-(N-acetylglucosamine)-L-alanyl-gamma-D-glutamyl-L-lysyl-D-alanyl-D-alanine  (cytosol)

7. Undecaprenyl-diphospho-N-acetylmuramoyl-(N-acetylglucosamine)- (rxn03407), EC 6.3.1.2
   ATP + NH3 + Undecaprenyl-diphospho-N-acetylmuramoyl-(N-acetylglucosamine)-L-alanyl-gamma-D-glutamyl-L-lysyl-D-alanyl-D-alanine → ADP + Phosphate + H+ + Undecaprenyl-diphospho-N-acetylmuramoyl-(N-acetylglucosamine)-L-alanyl-D-isoglutaminyl-L-lysyl-D-alanyl-D-alanine  (cytosol)

8. Undecaprenyl-diphosphate phosphohydrolase (rxn03901), EC 3.6.1.27
   H2O + Bactoprenyl diphosphate → Phosphate + H+ + Undecaprenylphosphate  (cytosol)